Pathway: Arginine and proline metabolism - Candidatus Megaera endosymbiont of Mesostigma viride
KEGG pathway menm00330
Organism: Candidatus Megaera endosymbiont of Mesostigma viride (Prokaryotes > Bacteria > Alphaproteobacteria > Megaera)
Projected from a reference pathway through KEGG orthologs, so not all of it need apply to this organism.
Class: Metabolism > Amino acid metabolism

Proline degradation, proline => glutamate (module M00970, complete in this genome)
1. L-Proline => (S)-1-Pyrroline-5-carboxylate. L-Proline + Quinone <=> (S)-1-Pyrroline-5-carboxylate + Hydroquinone (R01253, EC 1.5.5.2). Catalysed by RHH-type transcriptional regulator, proline utilization regulon repressor / proline dehydrogenase / delta 1-pyrroline-5-carboxylate dehydrogenase: putA (LF888_04755).
2. (S)-1-Pyrroline-5-carboxylate <=> L-Glutamate 5-semialdehyde. L-Glutamate 5-semialdehyde <=> (S)-1-Pyrroline-5-carboxylate + H2O (R03314). Non-enzymatic.
3. L-Glutamate 5-semialdehyde => L-Glutamate. L-Glutamate 5-semialdehyde + NADP+ + H2O <=> L-Glutamate + NADPH + H+ (R13148, EC 1.2.1.88). Catalysed by RHH-type transcriptional regulator, proline utilization regulon repressor / proline dehydrogenase / delta 1-pyrroline-5-carboxylate dehydrogenase: putA.

Further reactions
- S-Adenosylmethioninamine + Putrescine => Spermidine. S-Adenosylmethioninamine + Putrescine <=> 5'-Methylthioadenosine + Spermidine (R01920, EC 2.5.1.16). Catalysed by spermidine synthase: LF888_04040.
- L-Glutamate 5-semialdehyde => L-Glutamate. L-Glutamate 5-semialdehyde + NAD+ + H2O <=> L-Glutamate + NADH + H+ (R00245, EC 1.2.1.88). Catalysed by RHH-type transcriptional regulator, proline utilization regulon repressor / proline dehydrogenase / delta 1-pyrroline-5-carboxylate dehydrogenase: putA.
- (S)-1-Pyrroline-5-carboxylate => L-Glutamate. (S)-1-Pyrroline-5-carboxylate + NAD+ + 2 H2O <=> L-Glutamate + NADH + H+ (R00707, EC 1.2.1.88). Catalysed by RHH-type transcriptional regulator, proline utilization regulon repressor / proline dehydrogenase / delta 1-pyrroline-5-carboxylate dehydrogenase: putA.
- L-4-Hydroxyglutamate semialdehyde => L-erythro-4-Hydroxyglutamate. L-erythro-4-Hydroxyglutamate + NADH + H+ <=> L-4-Hydroxyglutamate semialdehyde + NAD+ + H2O (R05051, EC 1.2.1.88). Catalysed by RHH-type transcriptional regulator, proline utilization regulon repressor / proline dehydrogenase / delta 1-pyrroline-5-carboxylate dehydrogenase: putA.
- L-erythro-4-Hydroxyglutamate => (4R)-4-Hydroxy-2-oxoglutarate. L-erythro-4-Hydroxyglutamate + 2-Oxoglutarate <=> (4R)-4-Hydroxy-2-oxoglutarate + L-Glutamate (R05052, EC 2.6.1.1). Catalysed by aspartate aminotransferase: LF888_00090.
- L-1-Pyrroline-3-hydroxy-5-carboxylate => L-erythro-4-Hydroxyglutamate. L-1-Pyrroline-3-hydroxy-5-carboxylate + NAD+ + 2 H2O <=> L-erythro-4-Hydroxyglutamate + NADH + H+ (R04444, EC 1.2.1.88). Catalysed by RHH-type transcriptional regulator, proline utilization regulon repressor / proline dehydrogenase / delta 1-pyrroline-5-carboxylate dehydrogenase: putA.
- L-1-Pyrroline-3-hydroxy-5-carboxylate => L-erythro-4-Hydroxyglutamate. L-1-Pyrroline-3-hydroxy-5-carboxylate + NADP+ + 2 H2O <=> L-erythro-4-Hydroxyglutamate + NADPH + H+ (R04445, EC 1.2.1.88). Catalysed by RHH-type transcriptional regulator, proline utilization regulon repressor / proline dehydrogenase / delta 1-pyrroline-5-carboxylate dehydrogenase: putA.

Modules complete in this genome
- Proline degradation, proline => glutamate (M00970)
